A KEGG organism pathway
Organism: Dendrobates tinctorius (dyeing poison frog) (Eukaryotes > Animals > Amphibians > Anura)
The steps and any description are KEGG's general ones. This genome's genes are matched to them by orthology.

Reaction sequence 1
Step 1: L-Glutamate => gamma-L-Glutamyl-L-cysteine. ATP + L-Glutamate + L-Cysteine <=> ADP + Orthophosphate + gamma-L-Glutamyl-L-cysteine (R00894, EC 6.3.2.2). Catalysed by glutamate---cysteine ligase catalytic subunit: GCLC (141100587); glutamate---cysteine ligase regulatory subunit: GCLM (141085836).
Step 2: gamma-L-Glutamyl-L-cysteine => Glutathione. ATP + gamma-L-Glutamyl-L-cysteine + Glycine <=> ADP + Orthophosphate + Glutathione (R00497, EC 6.3.2.3). Catalysed by glutathione synthase: GSS (141069659).

Further reactions
gamma-L-Glutamyl-L-cysteine => L-Cysteine + 5-Oxoproline. gamma-L-Glutamyl-L-cysteine <=> 5-Oxoproline + L-Cysteine (R02743, EC 4.3.2.9). Catalysed by gamma-glutamylcyclotransferase: GGCT (141084398).
5-Oxoproline => L-Glutamate. ATP + 5-Oxoproline + 2 H2O <=> ADP + Orthophosphate + L-Glutamate (R00251, EC 3.5.2.9). Catalysed by 5-oxoprolinase (ATP-hydrolysing): OPLAH (141058845).
NADPH + Glutathione disulfide => NADP+ + Glutathione. 2 Glutathione + NADP+ <=> Glutathione disulfide + NADPH + H+ (R00115, EC 1.8.1.7). Catalysed by glutathione reductase (NADPH): GSR (141047301).
Glutathione => Glutathione disulfide. Hydrogen peroxide + 2 Glutathione <=> Glutathione disulfide + 2 H2O (R00274, EC 1.11.1.9). Catalysed by glutathione peroxidase: GPX2 (141057996), GPX1 (141069395), GPX8 (141072649), GPX7 (141076321), 141083606.
Glutathione => Cys-Gly + L-Glutamate. Glutathione + H2O <=> Cys-Gly + L-Glutamate (R00494, EC 3.4.19.13). Catalysed by gamma-glutamyltranspeptidase / glutathione hydrolase: GGT7 (141059110), 141076072, TM4SF1 (141095195); gamma-glutamyltranspeptidase / glutathione hydrolase / leukotriene-C4 hydrolase: GGT5 (141076349), GGT1 (141076352).
Cys-Gly => Glycine + L-Cysteine. Cys-Gly + H2O <=> L-Cysteine + Glycine (R00899, EC 3.4.11.1, 3.4.11.2). Catalysed by aminopeptidase N: ANPEP (141084165); cytosol aminopeptidase: LAP3 (141088504), 141088513.
Glutathione + L-Amino acid => (5-L-Glutamyl)-L-amino acid + Cys-Gly. Glutathione + L-Amino acid <=> Cys-Gly + (5-L-Glutamyl)-L-amino acid (R01262, EC 2.3.2.2). Catalysed by gamma-glutamyltranspeptidase / glutathione hydrolase: GGT7, 141076072, TM4SF1; gamma-glutamyltranspeptidase / glutathione hydrolase / leukotriene-C4 hydrolase: GGT5, GGT1.
(5-L-Glutamyl)-L-amino acid <=> 5-Oxoproline + L-Amino acid (R03749, EC 4.3.2.9). Catalysed by gamma-glutamylcyclotransferase: GGCT.
Glutathione => Glutathione disulfide. Insulin + 2 Glutathione <=> Reduced insulin + Glutathione disulfide (R02824, EC 1.8.4.2). Catalysed by protein-disulfide reductase (glutathione): TXNDC12 (141076318).
Glutathione => Glutathione disulfide. Lipid hydroperoxide + 2 Glutathione <=> Lipid + Glutathione disulfide + 2 H2O (R03167, EC 1.11.1.12). Catalysed by phospholipid-hydroperoxide glutathione peroxidase: GPX4 (141050274).
RX + Glutathione => R-S-Glutathione. RX + Glutathione <=> Halide + R-S-Glutathione (R03522, EC 2.5.1.18). Catalysed by prostaglandin-H2 D-isomerase / glutathione transferase: HPGDS (141101125); glutathione transferase: LANCL1 (141056753).
R-S-Glutathione => R-S-Cysteinylglycine + L-Glutamate. R-S-Glutathione + H2O <=> R-S-Cysteinylglycine + L-Glutamate (R03916, EC 2.3.2.2). Catalysed by gamma-glutamyltranspeptidase / glutathione hydrolase: GGT7, 141076072, TM4SF1; gamma-glutamyltranspeptidase / glutathione hydrolase / leukotriene-C4 hydrolase: GGT5, GGT1.
R-S-Cysteinylglycine => S-Substituted L-cysteine + Glycine. R-S-Cysteinylglycine + H2O <=> S-Substituted L-cysteine + Glycine (R04951, EC 3.4.11.1, 3.4.11.2). Catalysed by aminopeptidase N: ANPEP; cytosol aminopeptidase: LAP3, 141088513.
Glutathione => Glutathione disulfide. Protein dithiol + Glutathione disulfide <=> Protein disulfide + 2 Glutathione (R03915, EC 1.8.4.2). Catalysed by protein-disulfide reductase (glutathione): TXNDC12.
Glutathione <=> Cys-Gly + 5-Oxoproline (R11861, EC 4.3.2.7). Catalysed by glutathione-specific gamma-glutamylcyclotransferase: CHAC2 (141057923), CHAC1 (141082758).
Glutathione => Glutathione disulfide. 2 Glutathione + ROOH <=> Glutathione disulfide + H2O + ROH (R12578, EC 1.11.1.27). Catalysed by peroxiredoxin 6: PRDX6 (141085900).
Spermidine => Spermine. S-Adenosylmethioninamine + Spermidine <=> 5'-Methylthioadenosine + Spermine (R02869, EC 2.5.1.22). Catalysed by spermine synthase: SMS (141080557).
Tryparedoxin => Tryparedoxin disulfide. 2'-Deoxyribonucleoside diphosphate + Tryparedoxin disulfide + H2O <=> Ribonucleoside diphosphate + Tryparedoxin (R08363, EC 1.17.4.1). Catalysed by ribonucleoside-diphosphate reductase subunit M1: RRM1 (141069354); ribonucleoside-diphosphate reductase subunit M2: RRM2 (141083793), RRM2B (141101210).
Trypanothione => Trypanothione disulfide. 2'-Deoxyribonucleoside diphosphate + Trypanothione disulfide + H2O <=> Ribonucleoside diphosphate + Trypanothione (R08364, EC 1.17.4.1). Catalysed by ribonucleoside-diphosphate reductase subunit M1: RRM1; ribonucleoside-diphosphate reductase subunit M2: RRM2, RRM2B.
NADP+ => NADPH. Isocitrate + NADP+ <=> 2-Oxoglutarate + CO2 + NADPH + H+ (R00267, EC 1.1.1.42). Catalysed by isocitrate dehydrogenase: IDH1 (141067753), IDH2 (141084159).
NADP+ => NADPH. 6-Phospho-D-gluconate + NADP+ <=> D-Ribulose 5-phosphate + CO2 + NADPH + H+ (R01528, EC 1.1.1.44). Catalysed by 6-phosphogluconate dehydrogenase: 141097665.
NADP+ => NADPH. beta-D-Glucose 6-phosphate + NADP+ <=> D-Glucono-1,5-lactone 6-phosphate + NADPH + H+ (R02736, EC 1.1.1.363, 1.1.1.49). Catalysed by glucose-6-phosphate 1-dehydrogenase: G6PD (141101680).
L-Ornithine => Putrescine. L-Ornithine <=> Putrescine + CO2 (R00670, EC 4.1.1.17). Catalysed by ornithine decarboxylase: 141074257, 141097564.
Putrescine => Spermidine. S-Adenosylmethioninamine + Putrescine <=> 5'-Methylthioadenosine + Spermidine (R01920, EC 2.5.1.16). Catalysed by spermidine synthase: SRM (141097693).
Cadaverine => Aminopropylcadaverine. S-Adenosylmethioninamine + Cadaverine <=> 5'-Methylthioadenosine + Aminopropylcadaverine (R08359, EC 2.5.1.16). Catalysed by spermidine synthase: SRM.

Name of this pathway: Glutathione metabolism - Dendrobates tinctorius (dyeing poison frog)
KEGG pathway dtc00480
Class: Metabolism > Metabolism of other amino acids

Modules complete in this genome
Glutathione biosynthesis, glutamate => glutathione (M00118)
